Cyanoamino acid metabolism - Staphylococcus nepalensis
KEGG pathway snl00460
Organism: Staphylococcus nepalensis (Prokaryotes > Bacteria > Bacilli > Staphylococcus)
Derived from the reference map by orthology, which does not show that the pathway is active here.
Class: Metabolism > Metabolism of other amino acids

## Reactions
L-Asparagine => L-Aspartate. L-Asparagine + H2O <=> L-Aspartate + Ammonia (R00485, EC 3.5.1.1). Catalysed by L-asparaginase: BJD96_06910.
3-Cyano-L-alanine => gamma-Glutamyl-beta-cyanoalanine. 3-Cyano-L-alanine + L-Glutamate <=> gamma-Glutamyl-beta-cyanoalanine + H2O (R03970, EC 2.3.2.2). Catalysed by gamma-glutamyltranspeptidase / glutathione hydrolase: BJD96_02160.
3-Aminopropiononitrile => gamma-Glutamyl-beta-aminopropiononitrile. 3-Aminopropiononitrile + L-Glutamate <=> gamma-Glutamyl-beta-aminopropiononitrile + H2O (R03971, EC 2.3.2.2). Catalysed by gamma-glutamyltranspeptidase / glutathione hydrolase: BJD96_02160.
Glycine <=> L-Serine. 5,10-Methylenetetrahydrofolate + Glycine + H2O <=> Tetrahydrofolate + L-Serine (R00945, EC 2.1.2.1). Catalysed by glycine hydroxymethyltransferase: BJD96_04235.
